Organism: Miscanthus sinensis
Source: MapMan bin assignment (PLAZA 5.0)

Component MAG2 (5):
Misin17G070800, Misin08G271900, Misin03G367400, Misin07G479800, Misin04G402900

Component MIP1 (3):
Misin10G124500, Misin07G069700, Misin08G069900

Component MIP2 (3):
Misin05G239100, Misin05G239200, Misin06G213400

Component MIP3 (2):
Misin16G258800, Misin17G258800

MapMan bin: Vesicle trafficking > Golgi-ER retrograde trafficking > vesicle tethering > DSL1 tethering complex
Identifier: 22.2.3.2
Parent bin: Vesicle trafficking > Golgi-ER retrograde trafficking > vesicle tethering
Child terms with annotated genes: Vesicle trafficking > Golgi-ER retrograde trafficking > vesicle tethering > DSL1 tethering complex > component MAG2 (5); Vesicle trafficking > Golgi-ER retrograde trafficking > vesicle tethering > DSL1 tethering complex > component MIP1 (3); Vesicle trafficking > Golgi-ER retrograde trafficking > vesicle tethering > DSL1 tethering complex > component MIP2 (3); Vesicle trafficking > Golgi-ER retrograde trafficking > vesicle tethering > DSL1 tethering complex > component MIP3 (2)
